Tetrahydrofolate interconversion in Alkalibacterium subtropicum

Class: One-carbon metabolism. Proteins placed by automatic annotation (unreviewed entries).

Member: glycine hydroxymethyltransferase (EC 2.1.2.1). Genes: glyA (SAMN04488102_11425, A0A1I1KP42)
  (6R)-5,10-methylene-5,6,7,8-tetrahydrofolate + glycine + H2O = (6S)-5,6,7,8-tetrahydrofolate + L-serine [RHEA:15481]
Member: formate--tetrahydrofolate ligase (EC 6.3.4.3). Genes: fhs (SAMN04488102_1231, A0A1I1LJ49)
  (6S)-5,6,7,8-tetrahydrofolate + formate + ATP = (6R)-10-formyltetrahydrofolate + ADP + phosphate [RHEA:20221]
Member: methenyltetrahydrofolate cyclohydrolase (EC 3.5.4.9); methylenetetrahydrofolate dehydrogenase (NADP(+)) (EC 1.5.1.5). Genes: folD (SAMN04488102_1233, A0A1I1LJM5)
  (6R)-5,10-methenyltetrahydrofolate + H2O = (6R)-10-formyltetrahydrofolate + H(+) [RHEA:23700]
  (6R)-5,10-methylene-5,6,7,8-tetrahydrofolate + NADP(+) = (6R)-5,10-methenyltetrahydrofolate + NADPH [RHEA:22812]
